Organism: Brachypodium distachyon
Source: MapMan bin assignment (PLAZA 5.0)

Genes assigned to this bin (1):
- LOC100844711 (conserved oligomeric Golgi complex subunit 6)

MapMan bin: Vesicle trafficking > Golgi-ER retrograde trafficking > vesicle tethering > COG tethering complex > component COG6
Identifier: 22.2.3.1.6
Parent bin: Vesicle trafficking > Golgi-ER retrograde trafficking > vesicle tethering > COG tethering complex
